Lipopolysaccharide Biosynthesis / Recycling in Salinivibrio proteolyticus DSM 19052
Subsystem of EMBL GEMs Salinivibrio proteolyticus DSM 19052, a genome-scale metabolic model of Salinivibrio proteolyticus DSM 19052. It holds 53 reactions and 33 genes.
The model file names no subsystems; reactions are grouped by the subsystem or pathway that their identifiers have in BiGG, VMH, KEGG or MetaCyc, so a group may be only a fragment of its pathway.

reaction | equation | compartment | EC | gene rule | PMID
K2L4Aabctex: KDO(2)-lipid IV A transport via ABC system (periplasm to extracellular) | ATP [cytosol] + H2O [cytosol] + KDO(2)-lipid IV(A) [periplasm] -> ADP [cytosol] + H+ [cytosol] + Phosphate [cytosol] + KDO(2)-lipid IV(A) [extracellular space] | several | - | WP_069586583.1 and WP_069588123.1 and WP_077639590.1 and WP_077662373.1 and WP_077676385.1 | -
KDOPS: 3-deoxy -D-manno-octulosonic -acid 8-phosphate synthase | D-Arabinose 5-phosphate + H2O + Phosphoenolpyruvate -> 3-Deoxy-D-manno-octulosonate 8-phosphate + Phosphate | cytosol | 2.5.1.55 | WP_077676250.1 | -
KDOPP: 3-deoxy-manno-octulosonate-8-phosphatase | H2O + 3-Deoxy-D-manno-octulosonate 8-phosphate -> 3-Deoxy-D-manno-2-octulosonate + Phosphate | cytosol | 3.1.3.45 | WP_077676384.1 | -
KDOCT2: 3-deoxy-manno-octulosonate cytidylyltransferase | CTP + 3-Deoxy-D-manno-2-octulosonate -> CMP-3-deoxy-D-manno-octulosonate + Diphosphate | cytosol | 2.7.7.38 | WP_077674745.1 | -
MOAT: 3-deoxy-D-manno-octulosonic acid transferase | CMP-3-deoxy-D-manno-octulosonate + 2,3,2'3'-Tetrakis(beta-hydroxymyristoyl)-D-glucosaminyl-1,6-beta-D-glucosamine 1,4'-bisphosphate -> CMP + H+ + KDO-lipid IV(A) | cytosol | 2.4.99.12 | WP_077674543.1 | -
MOAT2: 3-deoxy-D-manno-octulosonic acid transferase | CMP-3-deoxy-D-manno-octulosonate + KDO-lipid IV(A) -> CMP + H+ + KDO(2)-lipid IV(A) | cytosol | 2.4.99.13 | WP_077674543.1 | -
EDTXS1: Endotoxin Synthesis (lauroyl transferase) | Dodecanoyl-ACP (n-C12:0ACP) + KDO(2)-lipid IV(A) -> Acyl carrier protein + KDO(2)-lipid IV(A) with laurate | cytosol | 2.3.1.241 | WP_077674617.1 | -
UAGAAT: UDP-N-acetylglucosamine acyltransferase | (R)-3-Hydroxytetradecanoyl-[acyl-carrier protein] + UDP-N-acetyl-D-glucosamine <-> Acyl carrier protein + UDP-3-O-(3-hydroxytetradecanoyl)-N-acetylglucosamine | cytosol | 2.3.1.129 | WP_077675153.1 or (WP_002541727.1 and WP_077675153.1) | -
UHGADA: UDP-3-O-acetylglucosamine deacetylase | H2O + UDP-3-O-(3-hydroxytetradecanoyl)-N-acetylglucosamine -> Acetate + UDP-3-O-(3-hydroxytetradecanoyl)-D-glucosamine | cytosol | 3.5.1.108 | WP_069586604.1 | -
U23GAAT: UDP-3-O-(3-hydroxymyristoyl)glucosamine acyltransferase | (R)-3-Hydroxytetradecanoyl-[acyl-carrier protein] + UDP-3-O-(3-hydroxytetradecanoyl)-D-glucosamine -> Acyl carrier protein + H+ + UDP-2,3-bis(3-hydroxytetradecanoyl)glucosamine | cytosol | 2.3.1.191 | WP_077675154.1 | -
LPADSS: Lipid A disaccaride synthase | 2,3-Bis(3-hydroxytetradecanoyl)-beta-D-glucosaminyl 1-phosphate + UDP-2,3-bis(3-hydroxytetradecanoyl)glucosamine -> H+ + Lipid A Disaccharide + UDP | cytosol | 2.4.1.182 | WP_077675152.1 | -
TDSK: Tetraacyldisaccharide 4'kinase | ATP + Lipid A Disaccharide -> ADP + H+ + 2,3,2'3'-Tetrakis(beta-hydroxymyristoyl)-D-glucosaminyl-1,6-beta-D-glucosamine 1,4'-bisphosphate | cytosol | 2.7.1.130 | WP_077674744.1 | -
USHD: UDP-sugar hydrolase | H2O + UDP-2,3-bis(3-hydroxytetradecanoyl)glucosamine -> 2 H+ + 2,3-Bis(3-hydroxytetradecanoyl)-beta-D-glucosaminyl 1-phosphate + UMP | cytosol | 3.6.1.54 | WP_077674193.1 or WP_077676246.1 | -
EDTXS2: Endotoxin Synthesis (myristoyl transferase) | KDO(2)-lipid IV(A) with laurate + Myristoyl-ACP (n-C14:0ACP) -> Acyl carrier protein + KDO(2)-lipid (A) | cytosol | 2.3.1.243 | WP_077674550.1 | -
HEPT1: Heptosyltransferase I (LPS core synthesis) | ADP-L-glycero-D-manno-heptose + KDO(2)-lipid (A) -> ADP + H+ + Heptosyl-kdo2-lipidA | cytosol | 2.4 | - | -
HEPT2: Heptosyltransferase II (LPS core synthesis) | ADP-L-glycero-D-manno-heptose + Heptosyl-kdo2-lipidA -> ADP + H+ + Heptosyl-heptosyl-kdo2-lipidA | cytosol | 2 | WP_077674549.1 or WP_077676060.1 | -
HEPK1: LPS heptose kinase I (LPS core synthesis) | ATP + Heptosyl-heptosyl-kdo2-lipidA -> ADP + H+ + Phospho-heptosyl-heptosyl-kdo2-lipidA | cytosol | - | - | -
HEPT3: Heptosyltransferase III (LPS core synthesis) | ADP-L-glycero-D-manno-heptose + Phospho-heptosyl-heptosyl-kdo2-lipidA -> ADP + H+ + Heptosyl-phospho-heptosyl-heptosyl-kdo2-lipidA | cytosol | - | - | -
HEPK2: LPS heptose kinase II (LPS core synthesis) | ATP + Heptosyl-phospho-heptosyl-heptosyl-kdo2-lipidA -> ADP + H+ + Phospho-heptosyl-phospho-heptosyl-heptosyl-kdo2-lipidA | cytosol | - | - | -
MOAT3C: 3-deoxy-D-manno-octulosonic acid transferase III (LPS core biosynthesis) | CMP-3-deoxy-D-manno-octulosonate + Phospho-heptosyl-phospho-heptosyl-heptosyl-kdo2-lipidA -> CMP + H+ + Kdo-phospho-heptosyl-phospho-heptosyl-heptosyl-kdo2-lipidA | cytosol | - | - | -
RHAT1: Rhamnosyltransferase I (LPS core biosynthesis) | DTDP-L-rhamnose + Kdo-phospho-heptosyl-phospho-heptosyl-heptosyl-kdo2-lipidA -> DTDP + H+ + Inner core oligosaccharide lipid A (E coli) | cytosol | - | - | -
GLCTR1: Glucosyltransferase I (LPS core synthesis) | Inner core oligosaccharide lipid A (E coli) + UDPglucose -> Glucosyl-inner core oligosaccharide lipid A + H+ + UDP | cytosol | - | - | -
GALT1: Galactosyltransferase I (LPS core synthesis) | Glucosyl-inner core oligosaccharide lipid A + UDPglucose -> Galactosyl-glucosyl-inner core oligosaccharide lipid A + H+ + UDP | cytosol | - | - | -
GLCTR2: Glucosyltransferase II (LPS core synthesis) | Galactosyl-glucosyl-inner core oligosaccharide lipid A + UDPglucose -> Glucosyl-galactosyl-glucosyl-inner core oligosaccharide lipid A + H+ + UDP | cytosol | - | - | -
GLCTR3: Glucosyltransferase III (LPS core synthesis) | Glucosyl-galactosyl-glucosyl-inner core oligosaccharide lipid A + UDPglucose -> Glucosyl-glucosyl-galactosyl-glucosyl-inner core oligosaccharide lipid A + H+ + UDP | cytosol | - | - | -
HEPT4: Heptosyltransferase IV (LPS core synthesis) | ADP-L-glycero-D-manno-heptose + Glucosyl-glucosyl-galactosyl-glucosyl-inner core oligosaccharide lipid A -> ADP + Core oligosaccharide lipid A + H+ | cytosol | 2.4.1.56 | - | -
COLIPAabcpp: Core oligosaccharide lipid A transport via ABC system (periplasm) | ATP [cytosol] + Core oligosaccharide lipid A [cytosol] + H2O [cytosol] -> ADP [cytosol] + H+ [cytosol] + Phosphate [cytosol] + Core oligosaccharide lipid A [periplasm] | several | - | WP_077674743.1 | -
COLIPAabctex: Core oligosaccharide lipid A transport via ABC system (periplasm to extracellular) | ATP [cytosol] + H2O [cytosol] + Core oligosaccharide lipid A [periplasm] -> ADP [cytosol] + H+ [cytosol] + Phosphate [cytosol] + Core oligosaccharide lipid A [extracellular space] | several | - | WP_069586583.1 and WP_069588123.1 and WP_077639590.1 and WP_077662373.1 and WP_077676385.1 | -
O16A4Lpp: O16 anitgen (x4) ligase (periplasm) | Core oligosaccharide lipid A + (O16 antigen)x4 undecaprenyl diphosphate -> H+ + (O16 antigen)x4 core oligosaccharide lipid A + Undecaprenyl diphosphate | periplasm | - | - | -
O16A4COLIPAabctex: O16 antigen (x4) core oligosaccharide lipid A transport via ABC system (periplasm to extracellular) | ATP [cytosol] + H2O [cytosol] + (O16 antigen)x4 core oligosaccharide lipid A [periplasm] -> ADP [cytosol] + H+ [cytosol] + Phosphate [cytosol] + (O16 antigen)x4 core oligosaccharide lipid A [extracellular space] | several | - | WP_069586583.1 and WP_069588123.1 and WP_077639590.1 and WP_077662373.1 and WP_077676385.1 | -
LIPAabcpp: Lipid A transport via ABC system (periplasm) | ATP [cytosol] + H2O [cytosol] + KDO(2)-lipid (A) [cytosol] -> ADP [cytosol] + H+ [cytosol] + Phosphate [cytosol] + KDO(2)-lipid (A) [periplasm] | several | - | WP_077674443.1 or WP_077674743.1 | -
LIPAabctex: Lipid A transport via ABC system (periplasm to extracellular) | ATP [cytosol] + H2O [cytosol] + KDO(2)-lipid (A) [periplasm] -> ADP [cytosol] + H+ [cytosol] + Phosphate [cytosol] + KDO(2)-lipid (A) [extracellular space] | several | - | WP_069586583.1 and WP_069588123.1 and WP_077639590.1 and WP_077662373.1 and WP_077676385.1 | -
PETNT161pp: Phosphoethanolamine transferase (c-C16:1) | KDO(2)-lipid (A) + Phosphatidylethanolamine (dihexadec-9enoyl, n-C16:1) -> 1,2-Diacyl-sn-glycerol (dihexadec-9-enoyl, n-C16:1) + Phosphoethanolamine KDO(2)-lipid (A) | periplasm | - | WP_077674445.1 | -
ENLIPAabctex: Phosphoethanolamine lipid A transport via ABC system (periplasm to extracellular) | ATP [cytosol] + H2O [cytosol] + Phosphoethanolamine KDO(2)-lipid (A) [periplasm] -> ADP [cytosol] + H+ [cytosol] + Phosphate [cytosol] + Phosphoethanolamine KDO(2)-lipid (A) [extracellular space] | several | - | WP_069586583.1 and WP_069588123.1 and WP_077639590.1 and WP_077662373.1 and WP_077676385.1 | -
PETNT181pp: Phosphoethanolamine transferase (c-C16:1) | KDO(2)-lipid (A) + Phosphatidylethanolamine (dioctadec-11-enoyl, n-C18:1) -> 1,2-Diacyl-sn-glycerol (dioctadec-11-enoyl, n-C18:1) + Phosphoethanolamine KDO(2)-lipid (A) | periplasm | - | WP_077674445.1 | -
EDTXS3: Endotoxin Synthesis (palmitoleoyl ACP) | Cis-hexadec-9-enoyl-[acyl-carrier protein] (n-C16:1) + KDO(2)-lipid IV(A) -> Acyl carrier protein + KDO(2)-lipid IV(A) with palmitoleoyl | cytosol | - | - | -
EDTXS4: Endotoxin Synthesis (myristoyl transferase) | KDO(2)-lipid IV(A) with palmitoleoyl + Myristoyl-ACP (n-C14:0ACP) -> Acyl carrier protein + Cold adapted KDO(2)-lipid (A) | cytosol | - | WP_077674550.1 | -
LIPACabcpp: Lipid (cold) A transport via ABC system (periplasm) | ATP [cytosol] + H2O [cytosol] + Cold adapted KDO(2)-lipid (A) [cytosol] -> ADP [cytosol] + H+ [cytosol] + Phosphate [cytosol] + Cold adapted KDO(2)-lipid (A) [periplasm] | several | - | WP_077674743.1 | -
CLIPAabctex: Cold lipid A transport via ABC system (periplasm to extracellular) | ATP [cytosol] + H2O [cytosol] + Cold adapted KDO(2)-lipid (A) [periplasm] -> ADP [cytosol] + H+ [cytosol] + Phosphate [cytosol] + Cold adapted KDO(2)-lipid (A) [extracellular space] | several | - | WP_069586583.1 and WP_069588123.1 and WP_077639590.1 and WP_077662373.1 and WP_077676385.1 | -
O16AT: Rhamanosyl-N-acetylglucosamyl-undecaprenyl diphosphate O-acetyltransferase (LPS O16 antigen biosynthesis) | Acetyl-CoA + Rhamanosyl-N-acetylglucosamyl-undecaprenyl diphosphate -> O-acetyl-rhamanosyl-N-acetylglucosamyl-undecaprenyl diphosphate + Coenzyme A | cytosol | - | - | -
O16GLCT1: Glucosyltransferase I (LPS O16 antigen biosynthesis) | O-acetyl-rhamanosyl-N-acetylglucosamyl-undecaprenyl diphosphate + UDPglucose -> Glucosyl-O-acetyl-rhamanosyl-N-acetylglucosamyl-undecaprenyl diphosphate + H+ + UDP | cytosol | - | - | -
O16GALFT: Galactofuranosyltransferase (LPS O16 antigen biosynthesis) | Glucosyl-O-acetyl-rhamanosyl-N-acetylglucosamyl-undecaprenyl diphosphate + UDP-D-galacto-1,4-furanose -> Galactofuranosyl-glucosyl-O-acetyl-rhamanosyl-N-acetylglucosamyl-undecaprenyl diphosphate + H+ + UDP | cytosol | - | - | -
O16GLCT2: Glucosyltransferase II (LPS O16 antigen biosynthesis) | Galactofuranosyl-glucosyl-O-acetyl-rhamanosyl-N-acetylglucosamyl-undecaprenyl diphosphate + UDPglucose -> H+ + O16 antigen undecaprenyl diphosphate + UDP | cytosol | - | - | -
O16AUNDtpp: O16 antigen (flippase, cytoplasm to periplasm) | O16 antigen undecaprenyl diphosphate [cytosol] -> O16 antigen undecaprenyl diphosphate [periplasm] | several | - | - | -
O16AP1pp: O16 antigen polymerase (periplasm) | 2 O16 antigen undecaprenyl diphosphate -> H+ + (O16 antigen)x2 undecaprenyl diphosphate + Undecaprenyl diphosphate | periplasm | - | - | -
O16AP2pp: O16 antigen polymerase (periplasm) | (O16 antigen)x2 undecaprenyl diphosphate + O16 antigen undecaprenyl diphosphate -> H+ + (O16 antigen)x3 undecaprenyl diphosphate + Undecaprenyl diphosphate | periplasm | - | - | -
O16AP3pp: O16 antigen polymerase (periplasm) | (O16 antigen)x3 undecaprenyl diphosphate + O16 antigen undecaprenyl diphosphate -> H+ + (O16 antigen)x4 undecaprenyl diphosphate + Undecaprenyl diphosphate | periplasm | - | - | -
S7PI: Sedoheptulose 7-phosphate isomerase | Sedoheptulose 7-phosphate -> D-Glycero-D-manno-heptose 7-phosphate | cytosol | 5.3.1.28 | WP_069586585.1 or WP_069587462.1 or WP_069588909.1 | -
GMHEPK: D-glycero-D-manno-heptose 7-phosphate kinase | ATP + D-Glycero-D-manno-heptose 7-phosphate -> ADP + D-Glycero-D-manno-heptose 1,7-bisphosphate + H+ | cytosol | - | WP_077662764.1 or WP_077675894.1 | -
GMHEPPA: D-glycero-D-manno-heptose 1,7-bisphosphate phosphatase | D-Glycero-D-manno-heptose 1,7-bisphosphate + H2O -> D-Glycero-D-manno-heptose 1-phosphate + Phosphate | cytosol | - | WP_077675142.1 or WP_077675896.1 | -
GMHEPAT: D-glycero-D-manno-hepose 1-phosphate adenyltransferase | ATP + D-Glycero-D-manno-heptose 1-phosphate + H+ -> ADP-D-glycero-D-manno-heptose + Diphosphate | cytosol | 2.7.7.70 | WP_077662764.1 or WP_077675894.1 | -
AGMHE: ADP-D-glycero-D-manno-heptose epimerase | ADP-D-glycero-D-manno-heptose -> ADP-L-glycero-D-manno-heptose | cytosol | 5.1.3.20 | WP_077479685.1 or WP_077674551.1 | -
UDCPPtppi: Undecaprenyl phosphate transport (cytoplasm to periplasm) | Undecaprenyl phosphate [periplasm] -> Undecaprenyl phosphate [cytosol] | several | - | - | -

Genes: WP_077479685.1, WP_077674551.1, WP_069586583.1, WP_069588123.1, WP_077639590.1, WP_077662373.1, WP_077676385.1, WP_077674743.1, WP_077674617.1, WP_077674550.1, WP_077662764.1, WP_077675894.1, WP_077675142.1, WP_077675896.1, WP_077674549.1, WP_077676060.1, WP_077674745.1, WP_077676384.1, WP_077676250.1, WP_077674443.1, WP_077675152.1, WP_077674543.1, WP_077674445.1, WP_069586585.1, WP_069587462.1, WP_069588909.1, WP_077674744.1, WP_077675154.1, WP_077675153.1, WP_002541727.1, WP_069586604.1, WP_077674193.1, WP_077676246.1